Organism: Leptothermofonsia sichuanensis E412, genome GCF_019891175.1 (Cyanobacteriota); 11 of 16 orthologous groups of one pathway present.

- GltA, Citrate synthase (COG0372; EC 2.3.3.16): J5X98_RS13470 (WP_223050433.1, 378 aa)
  oxaloacetate + acetyl-CoA + H2O = citrate + CoA + H(+)
- AcnA, Aconitase A (COG1048; EC 4.2.1.3): J5X98_RS27420 (WP_223048130.1, 958 aa)
  citrate = D-threo-isocitrate
- AcnB, Aconitase B (COG1049; EC 4.2.1.3): J5X98_RS19720 (WP_223046832.1, 863 aa)
  citrate = D-threo-isocitrate
- Icd, Isocitrate dehydrogenase (COG0538; EC 1.1.1.42): J5X98_RS23500 (WP_223050912.1, 473 aa)
  D-threo-isocitrate + NADP(+) = 2-oxoglutarate + CO2 + NADPH
- LeuB, Isocitrate dehydrogenase (COG0473; EC 1.1.1.42): J5X98_RS15210 (WP_223046106.1, 362 aa)
  D-threo-isocitrate + NADP(+) = 2-oxoglutarate + CO2 + NADPH
- SucD, Succinyl-CoA synthetase, alpha subunit (COG0074; EC 6.2.1.5): J5X98_RS04805 (WP_223048989.1, 300 aa)
  succinate + ATP + CoA = succinyl-CoA + ADP + phosphate
- SucC, Succinyl-CoA synthetase, beta subunit (COG0045; EC 6.2.1.5): J5X98_RS04810 (WP_223050555.1, 399 aa)
  succinate + ATP + CoA = succinyl-CoA + ADP + phosphate
- SdhA, Succinate dehydrogenase, flavoprotein subunit (COG1053; EC 1.3.5.1): J5X98_RS04735 (WP_223050552.1, 562 aa), J5X98_RS18760 (WP_223046692.1, 575 aa)
  a quinone + succinate = fumarate + a quinol
- SdhB/FrdB, Succinate dehydrogenase, Fe-S protein subunit (COG0479; EC 1.3.5.1): J5X98_RS03020 (WP_223048693.1, 357 aa)
  a quinone + succinate = fumarate + a quinol
- FumC, Fumarase hydratase, class II (COG0114; EC 4.2.1.2): J5X98_RS24120 (WP_223047573.1, 470 aa)
  (S)-malate = fumarate + H2O
- Mdh, Malate dehydrogenase (COG0039; EC 1.1.1.37): J5X98_RS10180 (WP_223049886.1, 321 aa)
  (S)-malate + NAD(+) = oxaloacetate + NADH + H(+)
Not found in this genome: IcdM (COG2838), SucA (COG0567), TtdA (COG1951), FumA (COG1838), AllD (COG2055)

Pathway or system: TCA cycle.
